A KEGG organism pathway
Organism: Luteibacter rhizovicinus DSM 16549 (Prokaryotes > Bacteria > other Gammaproteobacteria > Luteibacter)
Genes are placed on KEGG's reference pathway by orthology. The organism may not use every step.

[Reactions]
Propenoyl-CoA <=> 3-Hydroxypropionyl-CoA. 3-Hydroxypropionyl-CoA <=> Propenoyl-CoA + H2O (R03045, EC 4.2.1.17). Catalysed by 3-hydroxyacyl-CoA dehydrogenase / enoyl-CoA hydratase / 3-hydroxybutyryl-CoA epimerase: BJI69_16115.
3-Oxopropanoate => Acetyl-CoA. 3-Oxopropanoate + CoA + NAD+ <=> Acetyl-CoA + CO2 + NADH + H+ (R00705, EC 1.2.1.18, 1.2.1.27). Catalysed by malonate-semialdehyde dehydrogenase (acetylating) / methylmalonate-semialdehyde dehydrogenase: BJI69_06235, BJI69_10820.
3-Oxopropanoate => Acetyl-CoA. 3-Oxopropanoate + CoA + NADP+ <=> Acetyl-CoA + CO2 + NADPH + H+ (R00706, EC 1.2.1.18). Catalysed by malonate-semialdehyde dehydrogenase (acetylating) / methylmalonate-semialdehyde dehydrogenase: BJI69_06235, BJI69_10820.
Oxaloacetate + Propanoyl-CoA <=> 2-Methylcitrate. 2-Methylcitrate + CoA <=> Propanoyl-CoA + Oxaloacetate + H2O (R00931, EC 2.3.3.5). Catalysed by 2-methylcitrate synthase: BJI69_12305.
2-Methylcitrate => (Z)-But-2-ene-1,2,3-tricarboxylate. 2-Methylcitrate <=> (Z)-But-2-ene-1,2,3-tricarboxylate + H2O (R04424, EC 4.2.1.79). Catalysed by 2-methylcitrate dehydratase: BJI69_12350.
(2S,3R)-3-Hydroxybutane-1,2,3-tricarboxylate <=> Succinate. (2S,3R)-3-Hydroxybutane-1,2,3-tricarboxylate <=> Pyruvate + Succinate (R00409, EC 4.1.3.30). Catalysed by methylisocitrate lyase: BJI69_12300.
Propanoyl-CoA <=> Propionyladenylate. Propionyladenylate + CoA <=> AMP + Propanoyl-CoA (R00926, EC 6.2.1.1, 6.2.1.17). Catalysed by acetyl-CoA synthetase: BJI69_07165; propionyl-CoA synthetase: BJI69_12295.
Propionyladenylate <=> Propanoate. ATP + Propanoate <=> Diphosphate + Propionyladenylate (R01354, EC 6.2.1.1, 6.2.1.17). Catalysed by acetyl-CoA synthetase: BJI69_07165; propionyl-CoA synthetase: BJI69_12295.
Thiamin diphosphate + 2-Oxobutanoate => 2-(alpha-Hydroxypropyl)thiamine diphosphate. 2-Oxobutanoate + Thiamin diphosphate <=> 2-(alpha-Hydroxypropyl)thiamine diphosphate + CO2 (R10996, EC 1.2.4.4). Catalysed by 2-oxoisovalerate dehydrogenase E1 component subunit alpha: BJI69_11155; 2-oxoisovalerate dehydrogenase E1 component subunit beta: BJI69_11150; 2-oxoisovalerate dehydrogenase E1 component: BJI69_01295.
2-(alpha-Hydroxypropyl)thiamine diphosphate + Enzyme N6-(lipoyl)lysine <=> Enzyme N6-(S-propyldihydrolipoyl)lysine + Thiamin diphosphate (R10997, EC 1.2.4.4). Catalysed by 2-oxoisovalerate dehydrogenase E1 component subunit alpha: BJI69_11155; 2-oxoisovalerate dehydrogenase E1 component subunit beta: BJI69_11150; 2-oxoisovalerate dehydrogenase E1 component: BJI69_01295.
Enzyme N6-(S-propyldihydrolipoyl)lysine => Enzyme N6-(dihydrolipoyl)lysine + Propanoyl-CoA. Propanoyl-CoA + Enzyme N6-(dihydrolipoyl)lysine <=> CoA + Enzyme N6-(S-propyldihydrolipoyl)lysine (R10998, EC 2.3.1.168). Catalysed by 2-oxoisovalerate dehydrogenase E2 component (dihydrolipoyl transacylase): BJI69_11145.
Enzyme N6-(dihydrolipoyl)lysine => Enzyme N6-(lipoyl)lysine. Enzyme N6-(dihydrolipoyl)lysine + NAD+ <=> Enzyme N6-(lipoyl)lysine + NADH + H+ (R07618, EC 1.8.1.4). Catalysed by dihydrolipoyl dehydrogenase: BJI69_10205, BJI69_21165.
Propanoate <=> Propanoyl phosphate. ATP + Propanoate <=> ADP + Propanoyl phosphate (R01353, EC 2.7.2.1). Catalysed by acetate kinase: BJI69_20180.
beta-Alanine <=> 3-Oxopropanoate. beta-Alanine + 2-Oxoglutarate <=> 3-Oxopropanoate + L-Glutamate (R00908, EC 2.6.1.19). Catalysed by 4-aminobutyrate aminotransferase / (S)-3-amino-2-methylpropionate transaminase / 5-aminovalerate transaminase: BJI69_02625.
Acetyl-CoA => Malonyl-CoA. ATP + Acetyl-CoA + HCO3- <=> ADP + Orthophosphate + Malonyl-CoA (R00742, EC 6.4.1.2). Catalysed by acetyl-CoA carboxylase, biotin carboxylase subunit: BJI69_04545; acetyl-CoA carboxylase carboxyl transferase subunit alpha: BJI69_12615; acetyl-CoA carboxylase carboxyl transferase subunit beta: BJI69_15455; acetyl-CoA carboxylase biotin carboxyl carrier protein: BJI69_04540.
(S)-Methylmalonate semialdehyde => Propanoyl-CoA. (S)-Methylmalonate semialdehyde + CoA + NAD+ <=> Propanoyl-CoA + CO2 + NADH + H+ (R00935, EC 1.2.1.27). Catalysed by malonate-semialdehyde dehydrogenase (acetylating) / methylmalonate-semialdehyde dehydrogenase: BJI69_06235, BJI69_10820.
Succinate <=> Succinyl-CoA. ATP + Succinate + CoA <=> ADP + Orthophosphate + Succinyl-CoA (R00405, EC 6.2.1.5). Catalysed by succinyl-CoA synthetase alpha subunit: BJI69_03435; succinyl-CoA synthetase beta subunit: BJI69_03440.

The pathway described above: Propanoate metabolism - Luteibacter rhizovicinus DSM 16549
KEGG pathway lrz00640
Class: Metabolism > Carbohydrate metabolism

[Modules complete in this genome]
Methylcitrate cycle (M00982)
